Organism: Solanum lycopersicum

Inferred computationally, by protein orthology, from the curated rice pathway; names of forms and residue numbers follow that pathway's proteins.

Steps (the source gives no order; links and order are inferred where one step's product is used by another):

Reaction 1: Physical interaction of GPA3 with VPS9A
Equation: LOC101249318 [trans-Golgi network membrane] + LOC101253937 [cytosol] => GPA3-VPS9a complex [trans-Golgi network membrane]
Where:
  GPA3-VPS9a complex = complex of LOC101249318, LOC101253937
Leads to: step 2, step 3

Reaction 2: Conversion of Rab5a:GDP into Rab5a:GTP
Equation: Rab5a:GDP [Golgi-associated vesicle] + GTP [cytosol] => Rab5a:GTP [Golgi-associated vesicle] + GDP [cytosol]
Positive regulators: GPA3-VPS9a complex [trans-Golgi network membrane]
Where:
  Rab5a:GDP = complex of LOC101247094, GDP
  Rab5a:GTP = complex of LOC101247094, GTP
Leads to: step 3

Reaction 3: Physical interaction of GPA3 with Rab5a via VPS9a
Equation: GPA3-VPS9a complex [trans-Golgi network membrane] + Rab5a:GTP [Golgi-associated vesicle] => GPA3-VPS9a-Rab5a:GTP [Golgi-associated vesicle]
Where:
  GPA3-VPS9a-Rab5a:GTP = complex of GPA3-VPS9a complex, Rab5a:GTP

Reaction 4: Synthesis of highly branched alpha-glucan
Equation: a 1,4-alpha-D-glucan => a 1,4-alpha-D-glucan
Location: plastid stroma
Catalysed by: BE, 1,4-alpha-glucan branching enzyme activity (EC 2.4.1.18)
Where:
  a 1,4-alpha-D-glucan = (1->4)-alpha-D-glucan
  BE = any of LOC101258151, LOC101268420
Leads to: step 7, step 5

Reaction 5: Synthesis of amylose
Equation: ADP-alpha-D-glucose + a 1,4-alpha-D-glucan => ADP + amylose
Location: plastid stroma
Catalysed by: GBSS1, alpha-1,4-glucan glucosyltransferase (NDP-glucose donor) activity (EC 2.4.1.242)
Where:
  ADP-alpha-D-glucose = ADP alpha-D-glucoside
Leads to: step 6

Reaction 6: Conversion of amylose to amylopectin
Equation: amylose => amylopectin
Location: plastid stroma

Reaction 7: Synthesis of amylopectin
Equation: a 1,4-alpha-D-glucan => amylopectin
Location: plastid stroma
Catalysed by: Solyc11g008040.2, isoamylase activity (EC 3.2.1.68)

Members (sub-pathways included) (27): AGP-S2, AgpL1, GBSS1, LOC100316881, LOC100316882, LOC101246143, LOC101247094, LOC101249318, LOC101250336, LOC101252941, LOC101253868, LOC101253937, LOC101255219, LOC101258151, LOC101259144, LOC101264705, LOC101267287, LOC101267885, LOC101268420, LOC543968, Solyc03g083095.1, Solyc05g026490.3, Solyc06g009220.3, Solyc07g052450.2, Solyc07g064830.3, Solyc11g008040.2, agpL3

Pathway: Regulatory network of nutrient accumulation
Plant Reactome R-SLY-9626305

Part of: Seed development
Sub-pathways:
- Starch biosynthesis